L-histidine biosynthesis in Methanonatronarchaeum thermophilum

Class: Amino-acid biosynthesis. Proteins placed by automatic annotation (unreviewed entries).

Sub-pathway: L-histidine from 5-phospho-alpha-D-ribose 1-diphosphate
Step 1 of 9: ATP phosphoribosyltransferase (EC 2.4.2.17). Genes: hisG (AMET1_1443, A0A1Y3GEA6)
  1-(5-phospho-beta-D-ribosyl)-ATP + diphosphate = 5-phospho-alpha-D-ribose 1-diphosphate + ATP [RHEA:18473]
Step 2 of 9: phosphoribosyl-ATP diphosphatase (EC 3.6.1.31). Genes: hisE (AMET1_0354, A0A1Y3GGZ4)
  1-(5-phospho-beta-D-ribosyl)-ATP + H2O = 1-(5-phospho-beta-D-ribosyl)-5'-AMP + diphosphate + H(+) [RHEA:22828]
Step 3 of 9: phosphoribosyl-AMP cyclohydrolase (EC 3.5.4.19). Genes: hisI (AMET1_0770, A0A1Y3GCF0)
  1-(5-phospho-beta-D-ribosyl)-5'-AMP + H2O = 1-(5-phospho-beta-D-ribosyl)-5-[(5-phospho-beta-D-ribosylamino)methylideneamino]imidazole-4-carboxamide [RHEA:20049]
Step 4 of 9: 1-(5-phosphoribosyl)-5-[(5-phosphoribosylamino)methylideneamino]imidazole-4-carboxamide isomerase (EC 5.3.1.16). Genes: hisA (AMET1_1442, A0A1Y3GDY9)
  1-(5-phospho-beta-D-ribosyl)-5-[(5-phospho-beta-D-ribosylamino)methylideneamino]imidazole-4-carboxamide = 5-[(5-phospho-1-deoxy-D-ribulos-1-ylimino)methylamino]-1-(5-phospho-beta-D-ribosyl)imidazole-4-carboxamide [RHEA:15469]
Step 5 of 9: imidazole glycerol-phosphate synthase (EC 4.3.2.10). Genes: hisF (AMET1_0792, A0A1Y3GD24)
  5-[(5-phospho-1-deoxy-D-ribulos-1-ylimino)methylamino]-1-(5-phospho-beta-D-ribosyl)imidazole-4-carboxamide + L-glutamine = D-erythro-1-(imidazol-4-yl)glycerol 3-phosphate + 5-amino-1-(5-phospho-beta-D-ribosyl)imidazole-4-carboxamide + L-glutamate + H(+) [RHEA:24793]
Step 5 of 9: imidazole glycerol-phosphate synthase (EC 4.3.2.10); glutaminase (EC 3.5.1.2). Genes: hisH (AMET1_0019, A0A1Y3GDL8)
  5-[(5-phospho-1-deoxy-D-ribulos-1-ylimino)methylamino]-1-(5-phospho-beta-D-ribosyl)imidazole-4-carboxamide + L-glutamine = D-erythro-1-(imidazol-4-yl)glycerol 3-phosphate + 5-amino-1-(5-phospho-beta-D-ribosyl)imidazole-4-carboxamide + L-glutamate + H(+) [RHEA:24793]
  L-glutamine + H2O = L-glutamate + NH4(+) [RHEA:15889]
Step 6 of 9: imidazoleglycerol-phosphate dehydratase (EC 4.2.1.19). Genes: hisB (AMET1_1441, A0A1Y3GAP4)
  D-erythro-1-(imidazol-4-yl)glycerol 3-phosphate = 3-(imidazol-4-yl)-2-oxopropyl phosphate + H2O [RHEA:11040]
Step 7 of 9: histidinol-phosphate transaminase (EC 2.6.1.9). Genes: hisC (AMET1_1278, A0A1Y3GFY1)
  L-histidinol phosphate + 2-oxoglutarate = 3-(imidazol-4-yl)-2-oxopropyl phosphate + L-glutamate [RHEA:23744]
Step 9 of 9: histidinol dehydrogenase (EC 1.1.1.23). Genes: hisD (AMET1_1135, A0A1Y3GAF4)
  L-histidinol + 2 NAD(+) + H2O = L-histidine + 2 NADH + 3 H(+) [RHEA:20641]
